# Peroxisome - Eubacterium limosum
KEGG pathway elim04146
Organism: Eubacterium limosum (Prokaryotes > Bacteria > Clostridia > Eubacterium)
Derived from the reference map by orthology, which does not show that the pathway is active here.
Class: Cellular Processes > Transport and catabolism

Genes
* B2M23_10465: CoA transferase [K01796; EC 5.1.99.4]
* B2M23_12550: NADH pyrophosphatase [K03426; EC 3.6.1.22]
* B2M23_09225: FAD-binding oxidoreductase [K00803; EC 2.5.1.26]
* B2M23_12015: FAD-binding oxidoreductase [K00803; EC 2.5.1.26]
* B2M23_15155: FAD-binding oxidoreductase [K00803; EC 2.5.1.26]
* B2M23_18265: FAD-binding oxidoreductase [K00803; EC 2.5.1.26]
